A KEGG organism pathway
Organism: Lichenihabitans sp. PAMC28606 (Prokaryotes > Bacteria > Alphaproteobacteria > Lichenihabitans)
Derived from the reference map by orthology, which does not show that the pathway is active here.

Reaction sequence 1
(1) Tetrahydrofolate <=> 5,10-Methylenetetrahydrofolate. 5,10-Methylenetetrahydrofolate + Glycine + H2O <=> Tetrahydrofolate + L-Serine (R00945, EC 2.1.2.1). Catalysed by glycine hydroxymethyltransferase: LGH83_03135.
(2) 5,10-Methylenetetrahydrofolate <=> 5,10-Methenyltetrahydrofolate. 5,10-Methylenetetrahydrofolate + NADP+ <=> 5,10-Methenyltetrahydrofolate + NADPH (R01220, EC 1.5.1.5). Catalysed by methylenetetrahydrofolate dehydrogenase (NADP+) / methenyltetrahydrofolate cyclohydrolase: folD (LGH83_06110).
(3) 5,10-Methenyltetrahydrofolate <=> 10-Formyltetrahydrofolate. 5,10-Methenyltetrahydrofolate + H2O <=> 10-Formyltetrahydrofolate + H+ (R01655, EC 3.5.4.9). Catalysed by methylenetetrahydrofolate dehydrogenase (NADP+) / methenyltetrahydrofolate cyclohydrolase: folD.
(4) 10-Formyltetrahydrofolate <=> Tetrahydrofolate. Tetrahydrofolate + Formate + ATP <=> ADP + Orthophosphate + 10-Formyltetrahydrofolate (R00943, EC 6.3.4.3). Catalysed by formate--tetrahydrofolate ligase: LGH83_10205.

Further reactions
  5-Methyltetrahydrofolate <=> Tetrahydrofolate. 5-Methyltetrahydrofolate + L-Homocysteine <=> Tetrahydrofolate + L-Methionine (R00946, EC 2.1.1.13). Catalysed by 5-methyltetrahydrofolate--homocysteine methyltransferase: metH (LGH83_16425).
  Tetrahydrofolate <=> 5,10-Methylenetetrahydrofolate. [Protein]-S8-aminomethyldihydrolipoyllysine + Tetrahydrofolate <=> Dihydrolipoylprotein + 5,10-Methylenetetrahydrofolate + Ammonia (R04125, EC 2.1.2.10). Catalysed by glycine cleavage system T protein (aminomethyltransferase): LGH83_08115, LGH83_08185.
  5,10-Methylenetetrahydrofolate <=> Dihydrofolate. dUMP + 5,10-Methylenetetrahydrofolate <=> Dihydrofolate + dTMP (R02101, EC 2.1.1.45). Catalysed by thymidylate synthase: LGH83_13740.
  Dihydrofolate <=> Tetrahydrofolate. Tetrahydrofolate + NAD+ <=> Dihydrofolate + NADH + H+ (R00936, EC 1.5.1.3). Catalysed by dihydrofolate reductase: LGH83_13730.
  Dihydrofolate <=> Tetrahydrofolate. Tetrahydrofolate + NADP+ <=> Dihydrofolate + NADPH + H+ (R00939, EC 1.5.1.3). Catalysed by dihydrofolate reductase: LGH83_13730.
  5,10-Methylenetetrahydrofolate => 5-Methyltetrahydrofolate. 5-Methyltetrahydrofolate + NAD+ <=> 5,10-Methylenetetrahydrofolate + NADH + H+ (R07168, EC 1.5.1.54). Catalysed by methylenetetrahydrofolate reductase (NADH): metF (LGH83_16430).
  5,10-Methenyltetrahydrofolate => Folinic acid. Folinic acid <=> 5,10-Methenyltetrahydrofolate + H2O (R02300, EC 2.1.2.10). Catalysed by glycine cleavage system T protein (aminomethyltransferase): LGH83_08115, LGH83_08185.
  Folinic acid => 5,10-Methenyltetrahydrofolate. ATP + Folinic acid + H+ <=> ADP + Orthophosphate + 5,10-Methenyltetrahydrofolate (R02301, EC 6.3.3.2). Catalysed by 5-formyltetrahydrofolate cyclo-ligase: LGH83_11545, LGH83_15455.
  5,10-Methenyltetrahydrofolate => Tetrahydrofolate. 5'-Phosphoribosylglycinamide + 5,10-Methenyltetrahydrofolate + H2O <=> 5'-Phosphoribosyl-N-formylglycinamide + Tetrahydrofolate (R04326, EC 2.1.2.2). Catalysed by phosphoribosylglycinamide formyltransferase 1: purN (LGH83_03000).
  10-Formyltetrahydrofolate => Tetrahydrofolate. 10-Formyltetrahydrofolate + H2O <=> Formate + Tetrahydrofolate (R00944, EC 3.5.1.10). Catalysed by formyltetrahydrofolate deformylase: purU (LGH83_06125).
  10-Formyltetrahydrofolate => Tetrahydrofolate. L-Methionyl-tRNA + 10-Formyltetrahydrofolate <=> Tetrahydrofolate + N-Formylmethionyl-tRNA (R03940, EC 2.1.2.9). Catalysed by methionyl-tRNA formyltransferase: fmt (LGH83_07040), LGH83_18705.
  10-Formyltetrahydrofolate <=> Tetrahydrofolate. 10-Formyltetrahydrofolate + 5'-Phosphoribosylglycinamide <=> Tetrahydrofolate + 5'-Phosphoribosyl-N-formylglycinamide (R04325, EC 2.1.2.2). Catalysed by phosphoribosylglycinamide formyltransferase 1: purN.
  10-Formyltetrahydrofolate <=> Tetrahydrofolate. 10-Formyltetrahydrofolate + 1-(5'-Phosphoribosyl)-5-amino-4-imidazolecarboxamide <=> Tetrahydrofolate + 1-(5'-Phosphoribosyl)-5-formamido-4-imidazolecarboxamide (R04560, EC 2.1.2.3). Catalysed by phosphoribosylaminoimidazolecarboxamide formyltransferase / IMP cyclohydrolase: purH (LGH83_17270).
  Folate => Tetrahydrofolate. Tetrahydrofolate + 2 NAD+ <=> Folate + 2 NADH + 2 H+ (R00937, EC 1.5.1.3). Catalysed by dihydrofolate reductase: LGH83_13730.
  Folate => Tetrahydrofolate. Tetrahydrofolate + 2 NADP+ <=> Folate + 2 NADPH + 2 H+ (R00940, EC 1.5.1.3). Catalysed by dihydrofolate reductase: LGH83_13730.
  Folate <=> Dihydrofolate. Dihydrofolate + NAD+ <=> Folate + NADH + H+ (R02235, EC 1.5.1.3). Catalysed by dihydrofolate reductase: LGH83_13730.
  Folate <=> Dihydrofolate. Dihydrofolate + NADP+ <=> Folate + NADPH + H+ (R02236, EC 1.5.1.3). Catalysed by dihydrofolate reductase: LGH83_13730.

This pathway is One carbon pool by folate - Lichenihabitans sp. PAMC28606.
KEGG pathway liz00670
Class: Metabolism > Metabolism of cofactors and vitamins

Modules complete in this genome
  C1-unit interconversion, prokaryotes (M00140)
  Betaine biosynthesis, choline => betaine (M00555)
